Organism: Brachypteracias leptosomus. Proteins placed by automatic annotation (unreviewed entries).

Member: tetrahydrofolate synthase (EC 6.3.2.17). Genes: Fpgs (BRALEP_R12992, A0A7L2V389)
  (6S)-5,6,7,8-tetrahydrofolyl-(gamma-L-Glu)(n) + L-glutamate + ATP = (6S)-5,6,7,8-tetrahydrofolyl-(gamma-L-Glu)(n+1) + ADP + phosphate + H(+) [RHEA:10580]

Pathway: tetrahydrofolylpolyglutamate biosynthesis (cofactor biosynthesis) in Brachypteracias leptosomus.
